EMBL GEMs Denitrobacterium detoxificans NPOH1: Histidine metabolism
Organism: Denitrobacterium detoxificans NPOH1
10 reactions and 9 genes.
The model file names no subsystems; reactions are grouped by the subsystem or pathway that their identifiers have in BiGG, VMH, KEGG or MetaCyc, so a group may be only a fragment of its pathway.

1. Phosphoribosylpyrophosphate synthetase (PRPPS), EC 2.7.6.1
   ATP + Alpha-D-Ribose 5-phosphate ⇌ AMP + H+ + 5-Phospho-alpha-D-ribose 1-diphosphate  (cytosol)
   Genes: WP_066664805.1

2. ATP phosphoribosyltransferase (ATPPRT), EC 2.4.2.17
   ATP + 5-Phospho-alpha-D-ribose 1-diphosphate → Diphosphate + 1-(5-Phosphoribosyl)-ATP  (cytosol)

3. Phosphoribosyl-ATP pyrophosphatase (PRATPP), EC 3.6.1.31
   H2O + 1-(5-Phosphoribosyl)-ATP → H+ + Diphosphate + 1-(5-Phosphoribosyl)-AMP  (cytosol)
   Genes: WP_066660825.1 or WP_066664774.1

4. Phosphoribosyl-AMP cyclohydrolase (PRAMPC), EC 3.5.4.19
   H2O + 1-(5-Phosphoribosyl)-AMP → 1-(5-Phosphoribosyl)-5-[(5-phosphoribosylamino)methylideneamino]imidazole-4-carboxamide  (cytosol)
   Genes: WP_066660825.1

5. 1-(5-phosphoribosyl)-5-[(5-phosphoribosylamino)methylideneamino)imidazole-4-carboxamide isomerase (PRMICI), EC 5.3.1.16
   1-(5-Phosphoribosyl)-5-[(5-phosphoribosylamino)methylideneamino]imidazole-4-carboxamide ⇌ 5-[(5-phospho-1-deoxyribulos-1-ylamino)methylideneamino]-1-(5-phosphoribosyl)imidazole-4-carboxamide  (cytosol)
   Genes: WP_066660658.1

6. Imidazole-glycerol-3-phosphate synthase (IG3PS), EC 4.1.3.-
   L-Glutamine + 5-[(5-phospho-1-deoxyribulos-1-ylamino)methylideneamino]-1-(5-phosphoribosyl)imidazole-4-carboxamide → 5-Amino-1-(5-Phospho-D-ribosyl)imidazole-4-carboxamide + D-erythro-1-(Imidazol-4-yl)glycerol 3-phosphate + L-Glutamate + H+  (cytosol)
   Genes: WP_066660656.1 or (WP_066660656.1 and WP_066660660.1)

7. Imidazoleglycerol-phosphate dehydratase (IGPDH), EC 4.2.1.19
   D-erythro-1-(Imidazol-4-yl)glycerol 3-phosphate → H2O + 3-(Imidazol-4-yl)-2-oxopropyl phosphate  (cytosol)
   Genes: WP_082867799.1

8. Histidinol-phosphate transaminase (HSTPT), EC 2.6.1.9
   L-Glutamate + 3-(Imidazol-4-yl)-2-oxopropyl phosphate → 2-Oxoglutarate + L-Histidinol phosphate  (cytosol)
   Genes: WP_066664772.1

9. Histidinol-phosphatase (HISTP), EC 3.1.3.15
   H2O + L-Histidinol phosphate → L-Histidinol + Phosphate  (cytosol)

10. Histidinol dehydrogenase (HISTD), EC 1.1.1.23
   H2O + L-Histidinol + 2 Nicotinamide adenine dinucleotide → 3 H+ + L-Histidine + 2 Nicotinamide adenine dinucleotide - reduced  (cytosol)
   Genes: WP_082867798.1

Genes: WP_082867798.1, WP_066664772.1, WP_066660656.1, WP_066660660.1, WP_082867799.1, WP_066660825.1, WP_066664774.1, WP_066660658.1, WP_066664805.1